Organism: Nocardioides jejuensis. Proteins placed by automatic annotation (unreviewed entries).

Member: purine-nucleoside phosphorylase (EC 2.4.2.1). Genes: EPD65_12190 (A0A4R1BZB4)
  a purine 2'-deoxy-D-ribonucleoside + phosphate = a purine nucleobase + 2-deoxy-alpha-D-ribose 1-phosphate [RHEA:36431]

Pathway: purine nucleoside salvage (purine metabolism) in Nocardioides jejuensis.
